A KEGG organism pathway
Organism: Rubrobacter radiotolerans (Prokaryotes > Bacteria > Actinomycetota > Rubrobacter)
Genes are placed on KEGG's reference pathway by orthology. The organism may not use every step.

## Reaction sequence 1
1. GTP => (8S)-3',8-Cyclo-7,8-dihydroguanosine 5'-triphosphate. GTP + S-Adenosyl-L-methionine + Reduced acceptor <=> (8S)-3',8-Cyclo-7,8-dihydroguanosine 5'-triphosphate + 5'-Deoxyadenosine + L-Methionine + Acceptor (R09394, EC 4.1.99.22). Catalysed by GTP 3',8-cyclase: RradSPS_0971.
2. (8S)-3',8-Cyclo-7,8-dihydroguanosine 5'-triphosphate => Precursor Z. (8S)-3',8-Cyclo-7,8-dihydroguanosine 5'-triphosphate + H2O <=> Precursor Z + Diphosphate (R11372, EC 4.6.1.17). Catalysed by cyclic pyranopterin monophosphate synthase: RradSPS_1759.
3. Precursor Z => Molybdopterin. Precursor Z + 2 Thiocarboxy-[sulfur-carrier protein] <=> Molybdopterin + 2 Sulfur-carrier protein (R09395, EC 2.8.1.12). Catalysed by molybdopterin synthase catalytic subunit: RradSPS_0389.
4. Molybdopterin => Adenylated molybdopterin. ATP + Molybdopterin <=> Diphosphate + Adenylated molybdopterin (R09726, EC 2.7.7.75). Catalysed by molybdopterin adenylyltransferase: RradSPS_1118.
5. Adenylated molybdopterin => Molybdoenzyme molybdenum cofactor. Adenylated molybdopterin + Molybdate <=> Molybdoenzyme molybdenum cofactor + AMP + H2O (R09735, EC 2.10.1.1). Catalysed by molybdopterin molybdotransferase: RradSPS_0252.

## Reaction sequence 2 (genes listed for only part of it)
1. GTP => Formamidopyrimidine nucleoside triphosphate. GTP + H2O <=> Formamidopyrimidine nucleoside triphosphate (R00428, EC 3.5.4.16). Catalysed by GTP cyclohydrolase IA: RradSPS_1161.
2. Formamidopyrimidine nucleoside triphosphate => 2,5-Diaminopyrimidine nucleoside triphosphate. Formamidopyrimidine nucleoside triphosphate + H2O <=> 2,5-Diaminopyrimidine nucleoside triphosphate + Formate (R05046, EC 3.5.4.16). Catalysed by GTP cyclohydrolase IA: RradSPS_1161.
3. 2,5-Diaminopyrimidine nucleoside triphosphate <=> 2,5-Diamino-6-(5'-triphosphoryl-3',4'-trihydroxy-2'-oxopentyl)-amino-4-oxopyrimidine (R05048, EC 3.5.4.16). Catalysed by GTP cyclohydrolase IA: RradSPS_1161.
4. 2,5-Diamino-6-(5'-triphosphoryl-3',4'-trihydroxy-2'-oxopentyl)-amino-4-oxopyrimidine => 7,8-Dihydroneopterin 3'-triphosphate. 7,8-Dihydroneopterin 3'-triphosphate + H2O <=> 2,5-Diamino-6-(5'-triphosphoryl-3',4'-trihydroxy-2'-oxopentyl)-amino-4-oxopyrimidine (R04639, EC 3.5.4.16). Catalysed by GTP cyclohydrolase IA: RradSPS_1161.
5. 7,8-Dihydroneopterin 3'-triphosphate => Dihydroneopterin phosphate. Reaction R04638. No gene is listed for this step.
6. Dihydroneopterin phosphate => 7,8-Dihydroneopterin. Reaction R04621. No gene is listed for this step.
  Alternative to steps 5-6: 7,8-Dihydroneopterin 3'-triphosphate => 7,8-Dihydroneopterin. 7,8-Dihydroneopterin 3'-triphosphate + 3 H2O <=> 7,8-Dihydroneopterin + 3 Orthophosphate (R04620, EC 3.1.3.1). Catalysed by alkaline phosphatase D: RradSPS_0325.
7. 7,8-Dihydroneopterin => 6-(Hydroxymethyl)-7,8-dihydropterin. 7,8-Dihydroneopterin <=> Glycolaldehyde + 6-(Hydroxymethyl)-7,8-dihydropterin (R03504, EC 4.1.2.25). Catalysed by 7,8-dihydroneopterin aldolase/epimerase/oxygenase: RradSPS_2123.
8. 6-(Hydroxymethyl)-7,8-dihydropterin => 6-Hydroxymethyl-7,8-dihydropterin diphosphate. ATP + 6-(Hydroxymethyl)-7,8-dihydropterin <=> AMP + 6-Hydroxymethyl-7,8-dihydropterin diphosphate (R03503, EC 2.7.6.3). Catalysed by 2-amino-4-hydroxy-6-hydroxymethyldihydropteridine diphosphokinase: RradSPS_1970.
9. From the product of step 7: 6-(Hydroxymethyl)-7,8-dihydropterin => Dihydropteroate. 6-(Hydroxymethyl)-7,8-dihydropterin + 4-Aminobenzoate <=> Dihydropteroate + H2O (R03066, EC 2.5.1.15). Catalysed by dihydropteroate synthase: RradSPS_1971.
10. From the product of step 8: 6-Hydroxymethyl-7,8-dihydropterin diphosphate => Dihydropteroate. 6-Hydroxymethyl-7,8-dihydropterin diphosphate + 4-Aminobenzoate <=> Diphosphate + Dihydropteroate (R03067, EC 2.5.1.15). Catalysed by dihydropteroate synthase: RradSPS_1971.
11. Dihydropteroate => Dihydrofolate. ATP + Dihydropteroate + L-Glutamate <=> ADP + Orthophosphate + Dihydrofolate (R02237, EC 6.3.2.12, 6.3.2.17). Catalysed by dihydrofolate synthase / folylpolyglutamate synthase: RradSPS_1544.
12. Dihydrofolate <=> Tetrahydrofolate. Reaction R00936 or R00939. No gene is listed for this step.

## Further reactions
  GTP => 2,5-Diamino-6-(5-phospho-D-ribosylamino)pyrimidin-4(3H)-one. GTP + 4 H2O <=> Formate + 2,5-Diamino-6-(5-phospho-D-ribosylamino)pyrimidin-4(3H)-one + 2 Orthophosphate (R00425, EC 3.5.4.25). Catalysed by 3,4-dihydroxy 2-butanone 4-phosphate synthase / GTP cyclohydrolase II: RradSPS_1372.
  7,8-Dihydroneopterin 3'-triphosphate => 6-Carboxy-5,6,7,8-tetrahydropterin. 7,8-Dihydroneopterin 3'-triphosphate + H2O <=> 6-Carboxy-5,6,7,8-tetrahydropterin + Acetaldehyde + Triphosphate (R09959, EC 4.1.2.50). Catalysed by 6-pyruvoyltetrahydropterin/6-carboxytetrahydropterin synthase: RradSPS_2120.
  7,8-Dihydroneopterin 3'-triphosphate => 6-Pyruvoyltetrahydropterin. 7,8-Dihydroneopterin 3'-triphosphate <=> 6-Pyruvoyltetrahydropterin + Triphosphate (R04286, EC 4.2.3.12). Catalysed by 6-pyruvoyltetrahydropterin/6-carboxytetrahydropterin synthase: RradSPS_2120.
  7,8-Dihydroneopterin => 7,8-Dihydroxanthopterin. 7,8-Dihydroneopterin + Oxygen <=> 7,8-Dihydroxanthopterin + Formate + Glycolaldehyde (R11037, EC 1.13.11.81). Catalysed by 7,8-dihydroneopterin aldolase/epimerase/oxygenase: RradSPS_2123.
  7,8-Dihydroneopterin <=> 7,8-Dihydromonapterin (R11073, EC 5.1.99.8). Catalysed by 7,8-dihydroneopterin aldolase/epimerase/oxygenase: RradSPS_2123.
  Tetrahydrofolate <=> THF-L-glutamate. ATP + Tetrahydrofolate + L-Glutamate <=> ADP + Orthophosphate + THF-L-glutamate (R00942, EC 6.3.2.17). Catalysed by dihydrofolate synthase / folylpolyglutamate synthase: RradSPS_1544.
  4a-Hydroxytetrahydrobiopterin => Dihydrobiopterin. 4a-Hydroxytetrahydrobiopterin <=> Dihydrobiopterin + H2O (R04734, EC 4.2.1.96). Catalysed by 4a-hydroxytetrahydrobiopterin dehydratase: RradSPS_1816.
  Molybdoenzyme molybdenum cofactor => Guanylyl molybdenum cofactor. Molybdoenzyme molybdenum cofactor + GTP <=> Guanylyl molybdenum cofactor + Diphosphate (R11581, EC 2.7.7.77). Catalysed by molybdenum cofactor guanylyltransferase: RradSPS_1234.
  THF-polyglutamate <=> THF-polyglutamate. ATP + THF-polyglutamate(n) + L-Glutamate <=> ADP + Orthophosphate + THF-polyglutamate(n+1) (R04241, EC 6.3.2.17). Catalysed by dihydrofolate synthase / folylpolyglutamate synthase: RradSPS_1544.

Name of this pathway: Folate biosynthesis - Rubrobacter radiotolerans
KEGG pathway rrd00790
Class: Metabolism > Metabolism of cofactors and vitamins

## Modules complete in this genome
  Molybdenum cofactor biosynthesis, GTP => molybdenum cofactor (M00880)
